Clusters of the STRING functional association network
Organism: Arabidopsis thaliana

Arsenite methyltransferase-like, and Probable O-methyltransferase UstE-like: T10F20.18, F4J432_ARATH, F4I10.50, Q8VZH1_ARATH, T2H7.7
Mixed, incl. Lipase (class 3), and WRKY transcription factor, plant: AT3G49645, K12G2.9, F22K20.6, WRKY50, T24H18.90
Mostly uncharacterized, incl. Protein kinase C conserved region 1 (C1) domains (Cysteine-rich domains), and Protein ENHANCED DISEASE RESISTANCE 2-like: F6D8.5, AT1G02705, EDA18, Dl4110W, F9G14.30, F12B7.9, CIL, F4I9G9_ARATH, T21E18.10, F4IWJ4_ARATH, F26O13.2, F4J517_ARATH, F4JDY6_ARATH, F7H19.181, F4JN57_ARATH, ELP1, F5O24.90, K23L20.2, F4KBH8_ARATH, MRA19.15, T10M13.18, T11H3.20, Q56X58_ARATH, T16L1.230, F28L1.21, T24G3.80, F18O22.160, F6A4.200, T7N9.26, MED24, MUF9.6, MBD2.3, SPT, T1E4.1, ASML2, F25E4.170, F25E4.160, F14O13.7, Q9LJJ0_ARATH, F23H11.2, CML17, CRRSP32, Q9LS96_ARATH, GT-4, OTU10, MBS1, MYB100, T23K8.9, T28P16.10, T5J17.10, T2K10.11
Mixed, incl. Protein kinase C conserved region 1 (C1) domains (Cysteine-rich domains), and Domain of unknown function (DUF569): AT1G02705, EDA18, Dl4110W, F9G14.30, F12B7.9, F4IWJ4_ARATH, F4JDY6_ARATH, F5O24.90, K23L20.2, F4KBH8_ARATH, MRA19.15, T10M13.18, Q56X58_ARATH, T16L1.230, MBD2.3, T1E4.1, F25E4.170, F25E4.160, F14O13.7, Q9LJJ0_ARATH, F23H11.2, CML17, CRRSP32, Q9LS96_ARATH, T23K8.9, T5J17.10
Mixed, incl. Protein kinase C conserved region 1 (C1) domains (Cysteine-rich domains), and Domain of unknown function (DUF569): F9G14.30, F12B7.9, F4IWJ4_ARATH, F4JDY6_ARATH, F5O24.90, F4KBH8_ARATH, MRA19.15, T10M13.18, Q56X58_ARATH, T16L1.230, T1E4.1, F25E4.170, F25E4.160, F14O13.7, Q9LJJ0_ARATH, F23H11.2, CML17, CRRSP32, Q9LS96_ARATH, T23K8.9
Mixed, incl. Protein kinase C conserved region 1 (C1) domains (Cysteine-rich domains), and Domain of unknown function (DUF569): F9G14.30, F12B7.9, F4IWJ4_ARATH, F4JDY6_ARATH, F5O24.90, T10M13.18, Q56X58_ARATH, T1E4.1, F25E4.170, F25E4.160, F14O13.7, F23H11.2, CML17, CRRSP32, Q9LS96_ARATH
Mixed, incl. Nuclear membrane organization, and Protein kinase C conserved region 1 (C1) domains (Cysteine-rich domains): F9G14.30, F12B7.9, F5O24.90, T1E4.1, F25E4.170, F25E4.160, F14O13.7, CML17, CRRSP32, Q9LS96_ARATH
Mixed, incl. Nuclear membrane organization, and Salt stress response/antifungal: F12B7.9, F5O24.90, F14O13.7, CML17, CRRSP32
Mostly uncharacterized, incl. NADP+ binding, and Peroxiredoxin-like 2A/B/C: NQR, AKR4C8, PSK2, DJA7, T26J12.8, Q8GWC0_ARATH, A_TM018A10.12, MQK4.8, SRP3, PER18, T17F15.190, F3G5.3
Mixed, incl. Protein ENHANCED DISEASE RESISTANCE 2-like, and CCT motif: F6D8.5, CIL, F4I9G9_ARATH, T21E18.10, F26O13.2, F4J517_ARATH, F7H19.181, F4JN57_ARATH, ELP1, T11H3.20, F28L1.21, T24G3.80, F18O22.160, F6A4.200, T7N9.26, MED24, MUF9.6, SPT, ASML2, GT-4, OTU10, MBS1, MYB100, T28P16.10, T2K10.11
Mixed, incl. Zinc finger protein MBS1/2-like, and CCT motif: F6D8.5, CIL, F4I9G9_ARATH, F4JN57_ARATH, T24G3.80, F18O22.160, MED24, SPT, ASML2, GT-4, OTU10, MBS1, MYB100, T28P16.10, T2K10.11
Mixed, incl. Serine hydrolase (FSH1), and OTU-like cysteine protease: F6D8.5, F4I9G9_ARATH, MED24, OTU10, T2K10.11
Mixed, incl. NADP+ binding, and Peroxiredoxin-like 2A/B/C: NQR, AKR4C8, DJA7, SRP3, PER18, F3G5.3
Mixed, incl. Zinc finger protein MBS1/2-like, and Protein of unknown function DUF868, plant: F4JN57_ARATH, T24G3.80, SPT, GT-4, MBS1, MYB100, T28P16.10
Mixed, incl. Protein ENHANCED DISEASE RESISTANCE 2-like, and Protein-only RNase P: T21E18.10, F26O13.2, F4J517_ARATH, F7H19.181, ELP1, T11H3.20, F28L1.21, F6A4.200, T7N9.26, MUF9.6
Protein-only RNase P, and Protein ENHANCED DISEASE RESISTANCE 2-like: F7H19.181, T11H3.20, F28L1.21, F6A4.200, MUF9.6
Mitochondrion: F4HXR7_ARATH, T17H1.5, F14B2.31, PME38, M710_ARATH, M740_ARATH, M750_ARATH, M760_ARATH, M770_ARATH, M840_ARATH, M850_ARATH, M870_ARATH, M890_ARATH, M910_ARATH, M940_ARATH, M970_ARATH, M1000_ARATH, M1010_ARATH, M1020_ARATH, M1030_ARATH, M1040_ARATH, M1050_ARATH, M1060_ARATH, M1100_ARATH, M1180_ARATH, M1210_ARATH, M1230_ARATH, M1240_ARATH, M1250_ARATH, M1260_ARATH, M1290_ARATH, M1350_ARATH, M1370_ARATH, M1400_ARATH, M1410_ARATH, M010_ARATH, M050_ARATH, M040_ARATH, M120_ARATH, M130_ARATH, M140_ARATH, M150_ARATH, M200_ARATH, M260_ARATH, M320_ARATH, M400_ARATH, M430_ARATH, M450_ARATH, M530_ARATH, M550_ARATH, YMF16, M630_ARATH, Q8LCY3_ARATH, T18C6.23, T18C6.31, T5E7.3, AVPL2, NAC057, PCMP-H44
Ribosomal protein L18, and Mitochondrion: F4HXR7_ARATH, T17H1.5, F14B2.31, M740_ARATH, M750_ARATH, M770_ARATH, M850_ARATH, M870_ARATH, M910_ARATH, M940_ARATH, M1030_ARATH, M1040_ARATH, M1050_ARATH, M1060_ARATH, M1100_ARATH, M1180_ARATH, M1210_ARATH, M1290_ARATH, M1350_ARATH, M1370_ARATH, M1400_ARATH, M1410_ARATH, M010_ARATH, M050_ARATH, M040_ARATH, M120_ARATH, M130_ARATH, M150_ARATH, M200_ARATH, M260_ARATH, M400_ARATH, M430_ARATH, M450_ARATH, M530_ARATH, M550_ARATH, YMF16, M630_ARATH, Q8LCY3_ARATH, T18C6.23, T18C6.31, T5E7.3, AVPL2, NAC057, PCMP-H44
Mostly uncharacterized, incl. Ribosomal protein L18, and DNA/RNA polymerase superfamily: F4HXR7_ARATH, T17H1.5, F14B2.31, M740_ARATH, M750_ARATH, M770_ARATH, M850_ARATH, M870_ARATH, M910_ARATH, M940_ARATH, M1030_ARATH, M1040_ARATH, M1050_ARATH, M1100_ARATH, M1290_ARATH, M1350_ARATH, M1400_ARATH, M1410_ARATH, M010_ARATH, M120_ARATH, M200_ARATH, M260_ARATH, M400_ARATH, M430_ARATH, M530_ARATH, Q8LCY3_ARATH, T18C6.23, T18C6.31, T5E7.3, AVPL2, NAC057
Mostly uncharacterized, incl. Ribosomal protein L18, and Inorganic H+ pyrophosphatase: F4HXR7_ARATH, T17H1.5, F14B2.31, M750_ARATH, M770_ARATH, M910_ARATH, M1030_ARATH, M1040_ARATH, M1050_ARATH, M1100_ARATH, M1290_ARATH, M1350_ARATH, M1400_ARATH, M1410_ARATH, M010_ARATH, M120_ARATH, M200_ARATH, M260_ARATH, M400_ARATH, M430_ARATH, M530_ARATH, T18C6.23, T18C6.31, T5E7.3, AVPL2
Mostly uncharacterized, incl. Inorganic H+ pyrophosphatase, and Reverse transcriptase zinc-binding domain: T17H1.5, M750_ARATH, M770_ARATH, M910_ARATH, M1030_ARATH, M1040_ARATH, M1050_ARATH, M1100_ARATH, M1290_ARATH, M1350_ARATH, M1400_ARATH, M120_ARATH, M260_ARATH, M400_ARATH, M430_ARATH, M530_ARATH, T18C6.23, T18C6.31, T5E7.3, AVPL2
Mitochondrion: T17H1.5, M1030_ARATH, M1040_ARATH, M1100_ARATH, M1290_ARATH, M1350_ARATH, M1400_ARATH, M260_ARATH, M400_ARATH, M430_ARATH, T18C6.23, T18C6.31, T5E7.3
Mitochondrion: M1040_ARATH, M1100_ARATH, M1400_ARATH, M260_ARATH, M400_ARATH
Uncharacterized: T17H1.5, M1350_ARATH, M430_ARATH, T18C6.31, T5E7.3
Mostly uncharacterized, incl. Sec-independent protein translocase protein (TatC), and ATP synthase, F0 complex, subunit C: M1060_ARATH, M1180_ARATH, M1210_ARATH, M1370_ARATH, M050_ARATH, M040_ARATH, M130_ARATH, M150_ARATH, M450_ARATH, M550_ARATH, YMF16, M630_ARATH, PCMP-H44
ATP synthase, F0 complex, subunit C, and Mitochondrion: M1210_ARATH, M040_ARATH, M130_ARATH, M150_ARATH, M450_ARATH
Mixed, incl. Uncharacterized protein At4g22758-like, and LRAT domain: PSK2, T26J12.8, Q8GWC0_ARATH, A_TM018A10.12, MQK4.8
Mostly uncharacterized, incl. Reverse transcriptase (RNA-dependent DNA polymerase), and Pectinesterase, Asp active site: PME38, M710_ARATH, M760_ARATH, M890_ARATH, M970_ARATH, M1000_ARATH, M1010_ARATH, M1020_ARATH, M1250_ARATH, M140_ARATH, M320_ARATH
Mixed, incl. Reverse transcriptase (RNA-dependent DNA polymerase), and Ribonuclease H-like superfamily: M710_ARATH, M970_ARATH, M1000_ARATH, M1010_ARATH, M1020_ARATH, M1250_ARATH
Mixed, incl. Plant specific eukaryotic initiation factor 4B, and Transcription factor SAC51-like: T5M2.8, T11I11.9, AR781, M440_ARATH, M590_ARATH, SD22, rpl5, MED19B, F9L11.6, T5E7.16, FUT3, BHLH145, F5A9.15, BHLH143, EIF4B1, WRKY65, F14J8.16, BHLH113, RPP3B, F2A19.120, LSH10, EIF4B2, FUT5, F21O3.9, EIF4B3
Mixed, incl. Plant specific eukaryotic initiation factor 4B, and Xyloglucan fucosyltransferase: T11I11.9, AR781, rpl5, MED19B, FUT3, EIF4B1, F14J8.16, RPP3B, EIF4B2, FUT5, EIF4B3
Mixed, incl. Plant specific eukaryotic initiation factor 4B, and 60S acidic ribosomal protein P3-like: rpl5, MED19B, EIF4B1, F14J8.16, RPP3B, EIF4B2
Mixed, incl. Transcription factor SAC51-like, and Glycosyltransferase family 92: T5M2.8, M440_ARATH, M590_ARATH, F9L11.6, T5E7.16, BHLH145, F5A9.15, BHLH143, BHLH113, F2A19.120, LSH10, F21O3.9
Mixed, incl. Glycosyltransferase family 92, and Di-haem cytochrome, transmembrane: T5M2.8, M440_ARATH, M590_ARATH, T5E7.16, F5A9.15, F2A19.120, F21O3.9
Mostly uncharacterized, incl. NPH3 family, and Alfin: F17L22.30, F17M5.240, F23E13.100, T12C22.11, F7P12.4, F20P5.13, T28P6.25, K16L22, dl3135c, T16L1.80, T32F12.16, SKIP17, T15N24.30, EMB3103, Q1G3I6_ARATH, MJH22.10, AHL, Q3EB86_ARATH, Q3EB87_ARATH, Q3EBZ0_ARATH, Q56YY9_ARATH, Q5XV87_ARATH, T8D8.4, EMB2759, Q8GRT9_ARATH, dl3085w-2, F17K4.90, MDA7.1, F14F18_130, T3F17.29, Q8RXK3_ARATH, Q8S8A2_ARATH, F4F15.260, T4M14.6, F20P5.12, F22G10.1, PCMP-H70, SBP1-2, MCA23.12, MHK7.14, K21C13.13, T6I14.9, F15L12.13, MIF21.2, F15A17_280, F15A17.30, AL3, MJB20.16, F26H6.4, AL2, T28D5.60, SMXL4
Mostly uncharacterized, incl. NPH3 family, and Alfin: F17L22.30, F23E13.100, F20P5.13, T28P6.25, K16L22, dl3135c, T16L1.80, T32F12.16, SKIP17, T15N24.30, Q1G3I6_ARATH, AHL, Q3EBZ0_ARATH, Q56YY9_ARATH, Q5XV87_ARATH, dl3085w-2, F17K4.90, MDA7.1, T4M14.6, F20P5.12, PCMP-H70, SBP1-2, MCA23.12, MHK7.14, K21C13.13, T6I14.9, F15L12.13, MIF21.2, F15A17_280, F15A17.30, AL3, F26H6.4, AL2, T28D5.60, SMXL4
Mixed, incl. NPH3 family, and Organic solute transporter Ostalpha: F17L22.30, T28P6.25, K16L22, dl3135c, T16L1.80, T15N24.30, AHL, Q3EBZ0_ARATH, Q56YY9_ARATH, Q5XV87_ARATH, F17K4.90, MDA7.1, PCMP-H70, SBP1-2, MCA23.12, MHK7.14, K21C13.13, T6I14.9, F15L12.13, MIF21.2, F15A17_280, SMXL4
Mixed, incl. NPH3 family, and Zinc finger, C3HC4 type (RING finger): K16L22, dl3135c, T16L1.80, AHL, Q3EBZ0_ARATH, Q56YY9_ARATH, Q5XV87_ARATH, F17K4.90, PCMP-H70, SBP1-2, MCA23.12, T6I14.9, F15L12.13, MIF21.2, F15A17_280, SMXL4
Mostly uncharacterized, incl. Zinc finger, C3HC4 type (RING finger), and Inositol monophosphatase, conserved site: K16L22, AHL, Q3EBZ0_ARATH, Q56YY9_ARATH, F17K4.90, SBP1-2, MCA23.12, F15L12.13, MIF21.2, F15A17_280, SMXL4
Mixed, incl. Inositol monophosphatase, conserved site, and Clp amino terminal domain, pathogenicity island component: K16L22, AHL, Q3EBZ0_ARATH, Q56YY9_ARATH, F17K4.90, SMXL4
